Organism: Streptomyces griseorubiginosus. Proteins placed by automatic annotation (unreviewed entries).

Sub-pathway: 5-phospho-alpha-D-ribose 1-diphosphate from D-ribose 5-phosphate (route I)
Step 1 of 1: ribose-phosphate diphosphokinase (EC 2.7.6.1). Genes: prs (AQJ54_37395, A0A101RR20)
  D-ribose 5-phosphate + ATP = 5-phospho-alpha-D-ribose 1-diphosphate + AMP + H(+) [RHEA:15609]

Pathway: 5-phospho-alpha-D-ribose 1-diphosphate biosynthesis (metabolic intermediate biosynthesis) in Streptomyces griseorubiginosus.
